Organism: Dyella thiooxydans. Proteins placed by automatic annotation (unreviewed entries).

Member: tRNA (guanine(46)-N(7))-methyltransferase (EC 2.1.1.33). Genes: trmB (ATSB10_23520, A0A160N1T9)
  guanosine(46) in tRNA + S-adenosyl-L-methionine = N(7)-methylguanosine(46) in tRNA + S-adenosyl-L-homocysteine [RHEA:42708]

Pathway: N(7)-methylguanine-tRNA biosynthesis (trna modification) in Dyella thiooxydans.
